Phenylacetate degradation in Rhodococcus wratislaviensis

Class: Aromatic compound metabolism. Proteins placed by automatic annotation (unreviewed entries).

Member: phenylacetate--CoA ligase (EC 6.2.1.30). Genes: Rhow_006978 (A0A402CH02), Rhow_000270 (A0A402CME6)
  2-phenylacetate + ATP + CoA = phenylacetyl-CoA + AMP + diphosphate [RHEA:20956]
